# Quorum sensing - Bordetella sp. H567
KEGG pathway boh02024
Organism: Bordetella sp. H567 (Prokaryotes > Bacteria > Betaproteobacteria > Bordetella)
The steps and any description are KEGG's general ones. This genome's genes are matched to them by orthology.
Class: Cellular Processes > Cellular community - prokaryotes

Quorum sensing (QS) is a regulatory system that allows bacteria to share information about cell density and adjust gene expression accordingly. All QS bacteria produce and release chemical signal molecules called autoinducers (AIs) that increase in concentration as a function of cell density. The most commonly studied AIs belong to one of the following three categories: acylated homoserine lactones, also referred to as AI-1, used by Gram-negative bacteria; peptide signals, used by Gram-positive bacteria; and AI-2, used by both Gram-negative and Gram-positive bacteria. QS can be divided into at least 4 steps: production of AIs by the bacterial cell; release of AIs, either actively or passively, into the surrounding environment; recognition of AIs by specific receptors; and leading to changes in gene regulation once they exceed a threshold concentration. The processes controlled by QS include virulence, competence, conjugation, antibiotic production, motility, sporulation, and biofilm formation.

Interactions and regulation (reference wiring, genes placed by orthology)
- Key: -> activation, -| inhibition, => induced expression, =| repressed expression, --- binding, -+- dissociation, ..> indirect effect, -/- lost interaction, ... state change.
- AKI39_23195 [crp] => AKI39_23435 [zur]

Genes
- AKI39_08590: RNA-binding protein [K03666]
- AKI39_22900: anthranilate synthase [K01657; EC 4.1.3.27]
- AKI39_22905: anthranilate synthase [K01658; EC 4.1.3.27]
- AKI39_16010: phospho-2-dehydro-3-deoxyheptonate aldolase [K01626; EC 2.5.1.54]
- AKI39_17250: phospho-2-dehydro-3-deoxyheptonate aldolase [K01626; EC 2.5.1.54]
- AKI39_10435: transcriptional regulator [K02403]
- AKI39_10440: transcriptional regulator [K02402]
- AKI39_18900: transcriptional regulator [K07667]
- AKI39_01280: ABC transporter substrate-binding protein [K02055]
- AKI39_02025: spermidine/putrescine ABC transporter substrate-binding protein [K02055]
- AKI39_12365: ABC transporter substrate-binding protein [K02055]
- AKI39_12940: ABC transporter substrate-binding protein [K02055]
- AKI39_13165: ABC transporter substrate-binding protein [K02055]
- AKI39_13850: ABC transporter substrate-binding protein [K02055]
- AKI39_17680: hypothetical protein [K02055]
- AKI39_23895: spermidine/putrescine ABC transporter substrate-binding protein [K02055]
- AKI39_01250: ABC transporter permease [K02053]
- AKI39_02015: polyamine ABC transporter permease [K02053]
- AKI39_12370: ABC transporter permease [K02053]
- AKI39_12375: ABC transporter permease [K02053]
- AKI39_12955: ABC transporter permease [K02053]
- AKI39_13175: ABC transporter permease [K02053, K02054]
- AKI39_17660: hypothetical protein [K02053]
- AKI39_23915: ABC transporter permease [K02053]
- AKI39_01260: ABC transporter permease [K02054]
- AKI39_02020: polyamine ABC transporter substrate-binding protein [K02054]
- AKI39_12950: ABC transporter permease [K02054]
- AKI39_17665: hypothetical protein [K02054]
- AKI39_23920: ABC transporter permease [K02054]
- AKI39_01255: spermidine/putrescine ABC transporter ATPase [K02052]
- AKI39_02030: spermidine/putrescine ABC transporter ATPase [K02052]
- AKI39_12380: ABC transporter ATP-binding protein [K02052]
- AKI39_12945: hypothetical protein [K02052]
- AKI39_13170: ABC transporter [K02052]
- AKI39_23925: spermidine/putrescine ABC transporter ATPase [K02052]
- AKI39_00165: hypothetical protein [K01999]
- AKI39_00970: hypothetical protein [K01999]
- AKI39_02940: ABC transporter substrate-binding protein [K01999]
- AKI39_04730: branched-chain amino acid ABC transporter substrate-binding protein [K01999]
- AKI39_06320: amino acid ABC transporter substrate-binding protein [K01999]
- AKI39_06700: amino acid-binding protein [K01999]
- AKI39_07135: amino acid ABC transporter substrate-binding protein [K01999]
- AKI39_07555: ABC transporter permease [K01999]
- AKI39_09685: ABC transporter substrate-binding protein [K01999]
- AKI39_10900: leucine ABC transporter substrate-binding protein [K01999]
- AKI39_11135: ABC transporter substrate-binding protein [K01999]
- AKI39_12290: ABC transporter substrate-binding protein [K01999]
- AKI39_13760: leucine ABC transporter substrate-binding protein [K01999]
- AKI39_14275: ABC transporter substrate-binding protein [K01999]
- AKI39_14865: amino acid-binding protein [K01999]
- AKI39_15570: amino acid ABC transporter substrate-binding protein [K01999]
- AKI39_17800: branched-chain amino acid ABC transporter substrate-binding protein [K01999]
- AKI39_20450: branched-chain amino acid ABC transporter substrate-binding protein [K01999]
- AKI39_21840: ABC transporter substrate-binding protein [K01999]
- AKI39_23170: ABC transporter permease [K01999]
- AKI39_23220: amino acid ABC transporter substrate-binding protein [K01999]
- AKI39_23785: hypothetical protein [K01999]
- AKI39_24020: branched-chain amino acid ABC transporter substrate-binding protein [K01999]
- AKI39_00170: hypothetical protein [K01997]
- AKI39_00975: hypothetical protein [K01997]
- AKI39_02945: ABC transporter permease [K01997]
- AKI39_04725: ABC transporter permease [K01997]
- AKI39_06325: ABC transporter permease [K01997]
- AKI39_06695: ABC transporter permease [K01997]
- AKI39_07550: ABC transporter permease [K01997]
- AKI39_09680: ABC transporter permease [K01997, K01998]
- AKI39_10905: branched-chain amino acid transporter permease subunit LivH [K01997]
- AKI39_11145: ABC transporter ATP-binding protein [K01997]
- AKI39_12295: amino acid ABC transporter permease [K01997]
- AKI39_14270: amino acid ABC transporter permease [K01997]
- AKI39_14870: branched-chain amino acid ABC transporter permease [K01997]
- AKI39_15565: ABC transporter permease [K01997]
- AKI39_17795: ABC transporter permease [K01997]
- AKI39_20445: ABC transporter permease [K01997]
- AKI39_21835: ABC transporter permease [K01997]
- AKI39_23180: ABC transporter permease [K01997]
- AKI39_23215: ABC transporter permease [K01997]
- AKI39_23770: hypothetical protein [K01997]
- AKI39_24000: branched-chain amino acid ABC transporter permease [K01997]
- AKI39_00980: hypothetical protein [K01995, K01998]
- AKI39_02950: amino acid ABC transporter [K01998]
- AKI39_04720: hypothetical protein [K01995, K01998]
- AKI39_06330: ABC transporter permease [K01998]
- AKI39_07545: ABC transporter permease [K01998]
- livM (AKI39_10910): leucine/isoleucine/valine transporter permease subunit [K01998]
- AKI39_12300: ABC transporter permease [K01998]
- AKI39_14265: ABC transporter permease [K01998]
- AKI39_14875: branched-chain amino acid ABC transporter ATP-binding protein [K01995, K01998]
- AKI39_15560: ABC transporter ATP-binding protein [K01998]
- AKI39_20440: ABC transporter permease [K01998]
- AKI39_23175: ABC transporter permease [K01998]
- AKI39_23210: ABC transporter [K01995, K01998]
- AKI39_23775: hypothetical protein [K01998]
- AKI39_00180: hypothetical protein [K01995]
- AKI39_02955: ABC transporter [K01995]
- AKI39_06335: branched-chain amino acid ABC transporter ATPase [K01995]
- AKI39_06685: branched-chain amino acid ABC transporter substrate-binding protein [K01995]
- AKI39_07565: amino acid ABC transporter ATP-binding protein [K01995]
- AKI39_09675: sugar ABC transporter ATPase [K01995, K01996]
- livG (AKI39_10915): leucine/isoleucine/valine transporter ATP-binding subunit [K01995]
- AKI39_11130: ABC transporter permease [K01995]
- AKI39_14260: ABC transporter [K01995]
- AKI39_15555: ABC transporter [K01995]
- AKI39_20435: ABC transporter [K01995]
- AKI39_23185: ABC transporter [K01995]
- AKI39_23780: hypothetical protein [K01995]
- AKI39_24010: hypothetical protein [K01995]
- AKI39_00185: hypothetical protein [K01996]
- AKI39_00985: hypothetical protein [K01996]
- AKI39_02960: amino acid ABC transporter ATPase [K01996]
- AKI39_06340: branched-chain amino acid ABC transporter ATP-binding protein [K01996]
- AKI39_06680: mannosyltransferase [K01996]
- AKI39_07560: histidinol dehydrogenase [K01996]
- livF (AKI39_10920): leucine/isoleucine/valine transporter ATP-binding subunit [K01996]
- AKI39_12285: branched-chain amino acid ABC transporter ATPase [K01996]
- AKI39_14255: ABC transporter ATP-binding protein [K01996]
- livF (AKI39_14880): leucine/isoleucine/valine transporter ATP-binding subunit [K01996]
- AKI39_15550: ABC transporter ATP-binding protein [K01996]
- AKI39_17785: metal-dependent hydrolase [K01996]
- AKI39_20430: ABC transporter [K01996]
- AKI39_21825: ABC transporter ATP-binding protein [K01996]
- AKI39_23165: branched-chain amino acid ABC transporter ATP-binding protein [K01996]
- AKI39_23205: ABC transporter ATP-binding protein [K01996]
- livF (AKI39_24015): leucine/isoleucine/valine transporter ATP-binding subunit [K01996]
- AKI39_19175: pectate lyase [K01728; EC 4.2.2.2]
- AKI39_11675: acetyl-CoA synthetase [K01897; EC 6.2.1.3]
- AKI39_19520: long-chain fatty acid--CoA ligase [K01897; EC 6.2.1.3]
- AKI39_23190: long-chain fatty acid--CoA ligase [K01897; EC 6.2.1.3]
- AKI39_23195: Crp/Fnr family transcriptional regulator [K10914]
- AKI39_23435: hypothetical protein [K09823]
- AKI39_03025: diaminohydroxyphosphoribosylaminopyrimidine deaminase [K11752; EC 3.5.4.26, 1.1.1.193]
- AKI39_12080: RND transporter [K18139]
- AKI39_16065: hypothetical protein [K18139]
- AKI39_18585: multidrug transporter [K18139]
- AKI39_01525: transporter [K02035]
- AKI39_02700: peptide ABC transporter substrate-binding protein [K02035]
- AKI39_03055: peptide ABC transporter substrate-binding protein [K02035]
- AKI39_03680: peptide ABC transporter permease [K02035]
- AKI39_07475: peptide ABC transporter substrate-binding protein [K02035]
- AKI39_09175: ABC transporter substrate-binding protein [K02035]
- AKI39_09725: hypothetical protein [K02035]
- AKI39_10200: ABC transporter substrate-binding protein [K02035]
- AKI39_13500: polyamine ABC transporter substrate-binding protein [K02035]
- AKI39_14415: ABC transporter substrate-binding protein [K02035]
- AKI39_18010: ABC transporter substrate-binding protein [K02035]
- AKI39_18785: peptide ABC transporter [K02035]
- AKI39_19470: hypothetical protein [K02035]
- AKI39_20550: peptide ABC transporter substrate-binding protein [K02035]
- AKI39_20650: transporter [K02035]
- AKI39_21790: peptide ABC transporter substrate-binding protein [K02035]
- AKI39_24680: peptide ABC transporter substrate-binding protein [K02035]
- AKI39_02680: peptide ABC transporter [K02033]
- AKI39_03060: ABC transporter permease [K02033]
- AKI39_03685: peptide ABC transporter [K02033]
- AKI39_07480: peptide ABC transporter permease [K02033]
- AKI39_09170: ABC transporter permease [K02033]
- AKI39_09705: ABC transporter permease [K02033]
- AKI39_10205: peptide ABC transporter [K02033]
- AKI39_13530: glutathione ABC transporter permease [K02033]
- AKI39_14410: peptide ABC transporter [K02033]
- AKI39_18790: peptide ABC transporter [K02033]
- AKI39_19460: hypothetical protein [K02033]
- AKI39_20565: peptide ABC transporter [K02033]
- AKI39_22525: ABC transporter permease [K02033]
- AKI39_24685: ABC transporter permease [K02033]
- AKI39_02685: peptide ABC transporter permease [K02034]
- AKI39_03065: peptide ABC transporter permease [K02034]
- AKI39_03690: peptide ABC transporter permease [K02034]
- AKI39_09165: peptide ABC transporter permease [K02034]
- AKI39_09700: peptide ABC transporter permease [K02034]
- AKI39_10210: peptide ABC transporter permease [K02034]
- AKI39_13535: ABC transporter permease [K02034]
- AKI39_14405: diguanylate cyclase [K02034]
- AKI39_18795: peptide ABC transporter permease [K02034]
- AKI39_19455: hypothetical protein [K02034]
- AKI39_20560: peptide ABC transporter permease [K02034]
- AKI39_22530: peptide ABC transporter permease [K02034]
- AKI39_24690: peptide ABC transporter permease [K02034]
- AKI39_02690: peptide ABC transporter ATP-binding protein [K02031, K02032]
- AKI39_03050: glutathione ABC transporter ATP-binding protein [K02031, K02032]
- AKI39_03695: peptide ABC transporter ATP-binding protein [K02031]
- AKI39_07490: ABC transporter ATP-binding protein [K02031, K02032]
- AKI39_09160: peptide ABC transporter substrate-binding protein [K02031]
- AKI39_13540: peptide ABC transporter ATPase [K02031]
- AKI39_14400: glutathione ABC transporter ATP-binding protein [K02031, K02032]
- dppD (AKI39_18800): peptide ABC transporter ATP-binding protein [K02031]
- AKI39_20555: glutathione ABC transporter ATP-binding protein [K02031, K02032]
- AKI39_22535: methionine ABC transporter ATP-binding protein [K02031]
- AKI39_24695: methionine ABC transporter ATP-binding protein [K02031]
- AKI39_03700: peptide ABC transporter substrate-binding protein [K02032]
- AKI39_09155: ABC transporter ATP-binding protein [K02032]
- AKI39_18805: peptide ABC transporter ATP-binding protein [K02032]
- AKI39_22540: peptide ABC transporter ATP-binding protein [K02032]
- AKI39_24700: peptide ABC transporter ATP-binding protein [K02032]
- AKI39_24735: insertase [K03217]
- AKI39_24550: preprotein translocase subunit SecE [K03073]
- AKI39_18310: preprotein translocase subunit SecG [K03075]
- secY (AKI39_24325): preprotein translocase subunit SecY [K03076]
- AKI39_04195: preprotein translocase subunit YajC [K03210]
- secA (AKI39_19595): preprotein translocase subunit SecA [K03070; EC 7.4.2.8]
- AKI39_02560: cell division protein FtsY [K03110]
- AKI39_23000: preprotein translocase subunit SecB [K03071]
- AKI39_01945: signal recognition particle [K03106; EC 3.6.5.4]
- AKI39_09275: phospholipase [K01114; EC 3.1.4.3]
- AKI39_10050: phospholipase [K01114; EC 3.1.4.3]
- AKI39_14520: hypothetical protein [K01114; EC 3.1.4.3]
- AKI39_24090: phospholipase [K01114; EC 3.1.4.3]

Compounds on the reference map, across all species
Oxygen; Orthophosphate; Sulfate; Succinate semialdehyde; 4-Aminobutanoate; L-Noradrenaline; L-Adrenaline; L-Fucose; N-Butyryl-L-homoserine lactone; N-(3-Oxooctanoyl)homoserine lactone; N-Heptanoylhomoserine lactone; N-(3-Hydroxy-7-cis-tetradecenoyl)homoserine lactone; 2-Heptyl-3-hydroxy-quinolone; AI-2; 3',5'-Cyclic diGMP; CAI-1; N-Acyl-L-homoserine lactone; cis-11-Methyl-2-dodecenoic acid; 2-Heptyl-4(1H)-quinolone; N-(4-Coumaroyl)-L-homoserine lactone; (4S)-4-Hydroxy-5-phosphooxypentane-2,3-dione; N-(3-Hydroxybutanoyl)-L-homoserine lactone; N-Hexanoyl-L-homoserine lactone; N-(3-Oxohexanoyl)-L-homoserine lactone; N-Octanoyl-L-homoserine lactone; N-3-Hydroxyoctanoyl-L-homoserine lactone; N-3-Oxo-dodecanoyl-L-homoserine lactone; cis-2-Dodecenoic acid; AIP-1; CSP; CSP; Blp; SHP2; SHP3; cCF10; iCF10; cAD1; iAD1; ComX pheromone; PhrA pentapeptide; PhrC pentapeptide; PhrE pentapeptide; PhrF pentapeptide; PhrG pentapeptide; PhrH pentapeptide; PhrK pentapeptide; NprX peptide; PapR peptide; AIP-2; AIP-3; AIP-4; AgrD peptide; AgrD1 peptide; GBAP; R-THMF

Related pathways
- Phenazine biosynthesis; Flagellar assembly
